Lipid metabolism > lipid degradation > fatty acid degradation > glyoxylate cycle > acetate-malate shunt > peroxisomal acetyl-CoA synthetase (ACN/BZU)
Eucalyptus grandis, MapMan bin assignment (PLAZA 5.0)

Identifier: 5.7.3.6.6.1
Parent bin: Lipid metabolism > lipid degradation > fatty acid degradation > glyoxylate cycle > acetate-malate shunt

Genes assigned to this bin (3):
- LOC104441592 (acetate/butyrate--CoA ligase AAE7, peroxisomal)
- LOC104440961 (acetate/butyrate--CoA ligase AAE7, peroxisomal)
- LOC104441673 (acetate/butyrate--CoA ligase AAE7, peroxisomal)
